One subsystem of EMBL GEMs Streptomyces pluripotens MUSC 135, a genome-scale metabolic model of Streptomyces pluripotens MUSC 135: 6 reactions and 6 genes.
The model file names no subsystems; reactions are grouped by the subsystem or pathway that their identifiers have in BiGG, VMH, KEGG or MetaCyc, so a group may be only a fragment of its pathway.

reaction | equation | compartment | EC | gene rule | PMID
Lysine oxygenase | L-Lysine + O2 → CO2 + H+ + H2O + 5-Aminopentanamide | cytosol | 1.13.12.2 | WP_039649052.1 | -
APENTAMAH | H2O + 5-Aminopentanamide → 5-Aminopentanoate + Ammonia | cytosol | 3.5.1.30 | WP_039649050.1 | -
5-aminopentanoate:2-oxoglutarate aminotransferase | 2-Oxoglutarate + 5-Aminopentanoate ⇌ L-Glutamate + 5-Oxopentanoate | cytosol | 2.6.1.48 | WP_039650497.1 | -
Glutarate-semialdehyde:NAD+ oxidoreductase | H2O + NAD+ + 5-Oxopentanoate → 2 H+ + NADH + Glutarate | cytosol | 1.2.1.20 | WP_004984723.1 or WP_039650880.1 | -
Glutaryl-CoA synthetase | ATP + CoA + Glutarate → ADP + Phosphate + Glutaryl-CoA | cytosol | 6.2.1.6 | - | -
Glutaryl-CoA dehydrogenase (citosol) | FAD + H+ + Glutaryl-CoA → Crotonoyl-CoA + CO2 + FADH2 | cytosol | 1.3.99.7 | WP_043433197.1 | -

Genes: WP_039649050.1, WP_039650497.1, WP_043433197.1, WP_039649052.1, WP_004984723.1, WP_039650880.1

Subsystem: Lysine metabolism